Pathway: Other types of O-glycan biosynthesis - Paenibacillus sp. JDR-2
KEGG pathway pjd00514
Organism: Paenibacillus sp. JDR-2 (Prokaryotes > Bacteria > Bacilli > Paenibacillus)
Derived from the reference map by orthology, which does not show that the pathway is active here.
Class: Metabolism > Glycan biosynthesis and metabolism

O-linked glycosylation is the attachment of monosaccharides to the hydroxyl groups of amino acids, mostly serine and threonine, and is found in eukaryotes, archaea and bacteria. O-glycans exhibit diverse types of modifications where the innermost monosaccharide is N-acetylgalactosamine (map00512), mannose in mammals (map00515), and others (this map) including N-acetylglucosamine, fucose, glucose, galactose, mannose in yeast and arabinose in plants.

Reactions:
  Dolichyl phosphate D-mannose + [Protein]-L-serine <=> Dolichyl phosphate + G13027 (R07620, EC 2.4.1.109). Catalysed by dolichyl-phosphate-mannose-protein mannosyltransferase: Pjdr2_0085.
